Organism: Cyanidioschyzon merolae
Source: MapMan bin assignment (Mercator4 X4, Ensembl Plants 39)

Pyridoxal 5'-phosphate synthase complex (2):
CYME_CMR368C, CYME_CMP070C

Salvage biosynthetic pathway (1):
- CYME_CMS339C (probable pyridoxal kinase)

MapMan bin: Coenzyme metabolism > pyridoxalphosphate synthesis
Identifier: 7.7
Parent bin: Coenzyme metabolism
Child terms with annotated genes: Coenzyme metabolism > pyridoxalphosphate synthesis > pyridoxal 5'-phosphate synthase complex (2); Coenzyme metabolism > pyridoxalphosphate synthesis > salvage biosynthetic pathway (1)
